Bacterial secretion system - Streptomyces liangshanensis
KEGG pathway slia03070
Organism: Streptomyces liangshanensis (Prokaryotes > Bacteria > Actinomycetota > Streptomyces)
Derived from the reference map by orthology, which does not show that the pathway is active here.
Class: Environmental Information Processing > Membrane transport

[Genes]
secD (HA039_28685): protein translocase subunit SecD [K03072]
secF (HA039_28690): protein translocase subunit SecF [K03074]
secE (HA039_13550): preprotein translocase subunit SecE [K03073]
secG (HA039_26350): preprotein translocase subunit SecG [K03075]
secY (HA039_13315): preprotein translocase subunit SecY [K03076]
yajC (HA039_28680): preprotein translocase subunit YajC [K03210]
yidC (HA039_17085): membrane protein insertase YidC [K03217]
HA039_22345: YidC/Oxa1 family membrane protein insertase [K03217]
secA (HA039_21730): preprotein translocase subunit SecA [K03070; EC 7.4.2.8]
ftsY (HA039_09115): signal recognition particle-docking protein FtsY [K03110]
ffh (HA039_09085): signal recognition particle protein [K03106; EC 3.6.5.4]
tatA (HA039_27990): Sec-independent protein translocase subunit TatA [K03116]
HA039_11295: Sec-independent protein translocase subunit TatB [K03117]
tatC (HA039_27995): twin-arginine translocase subunit TatC [K03118]
